A KEGG organism pathway
Organism: Oreochromis aureus (blue tilapia) (Eukaryotes > Animals > Fishes > other Teleostei)
The steps and any description are KEGG's general ones. This genome's genes are matched to them by orthology.

Reactions:
* L-Selenocysteine => L-Alanine + Hydrogen selenide. L-Selenocysteine + Reduced acceptor <=> Hydrogen selenide + L-Alanine + Acceptor (R03599, EC 4.4.1.16). Catalysed by selenocysteine lyase: scly (116312969).
* Hydrogen selenide => Selenophosphoric acid. ATP + Hydrogen selenide + H2O <=> AMP + Selenophosphoric acid + Orthophosphate (R03595, EC 2.7.9.3). Catalysed by selenide, water dikinase: sephs1 (116318332), sephs3 (116325153).
* O-Phosphoseryl-tRNA(Sec) + Selenophosphoric acid => L-Selenocysteinyl-tRNA(Sec). O-Phosphoseryl-tRNA(Sec) + Selenophosphoric acid + H2O <=> L-Selenocysteinyl-tRNA(Sec) + 2 Orthophosphate (R08224, EC 2.9.1.2). Catalysed by O-phospho-L-seryl-tRNASec:L-selenocysteinyl-tRNA synthase: sepsecs (116332916).
* Selenate => Adenylyl selenate. ATP + Selenate <=> Diphosphate + Adenylyl selenate (R04929, EC 2.7.7.4). Catalysed by 3'-phosphoadenosine 5'-phosphosulfate synthase: papss1 (116330020), 116333796.
* Se-Methyl-L-selenocysteine => Methaneselenol. Se-Methyl-L-selenocysteine + H2O <=> Pyruvate + Ammonia + Methaneselenol (R09366, EC 4.4.1.1, 4.4.1.13). Catalysed by kynurenine---oxoglutarate transaminase / cysteine-S-conjugate beta-lyase / glutamine---phenylpyruvate transaminase: 116312954, kyat1 (116331847); cystathionine gamma-lyase: cth (116334662).
* Se-Methyl-L-selenocysteine => Methylselenopyruvate. Se-Methyl-L-selenocysteine + 4-Methylthio-2-oxobutanoic acid <=> Methylselenopyruvate + L-Methionine (R09373, EC 2.6.1.-). Catalysed by kynurenine---oxoglutarate transaminase / cysteine-S-conjugate beta-lyase / glutamine---phenylpyruvate transaminase: 116312954, kyat1.
* L-Selenocystathionine => Selenohomocysteine. L-Selenocystathionine + H2O <=> Selenohomocysteine + Ammonia + Pyruvate (R04941, EC 4.4.1.13). Catalysed by kynurenine---oxoglutarate transaminase / cysteine-S-conjugate beta-lyase / glutamine---phenylpyruvate transaminase: 116312954, kyat1.
* Selenohomocysteine => L-Selenomethionine. Selenohomocysteine + 5-Methyltetrahydropteroyltri-L-glutamate <=> L-Selenomethionine + Tetrahydropteroyltri-L-glutamate (R09365, EC 2.1.1.13). Catalysed by 5-methyltetrahydrofolate--homocysteine methyltransferase: mtr (116320199).
* L-Selenomethionine => Methaneselenol. L-Selenomethionine + H2O <=> Methaneselenol + Ammonia + 2-Oxobutanoate (R04770, EC 4.4.1.1). Catalysed by cystathionine gamma-lyase: cth.
* L-Selenomethionine => Selenomethionyl-tRNA(Met). ATP + L-Selenomethionine + tRNA(Met) <=> AMP + Diphosphate + Selenomethionyl-tRNA(Met) (R04773, EC 6.1.1.10). Catalysed by methionyl-tRNA synthetase: mars1 (116320723), mars2 (116321045).
* Selenite => Hydrogen selenide. Hydrogen selenide + 3 NADP+ + 3 H2O <=> Selenite + 3 NADPH + 5 H+ (R03596, EC 1.8.1.9). Catalysed by thioredoxin reductase (NADPH): txnrd2.2 (116324009), txnrd3 (116327008).
* L-Seryl-tRNA(Sec) => O-Phosphoseryl-tRNA(Sec). L-Seryl-tRNA(Sec) + ATP <=> O-Phosphoseryl-tRNA(Sec) + ADP (R08223, EC 2.7.1.164). Catalysed by O-phosphoseryl-tRNA(Sec) kinase: pstk (116328845).
* Methylselenic acid => Methaneselenol. 2 NADPH + 2 H+ + Methylselenic acid <=> 2 NADP+ + 2 H2O + Methaneselenol (R09372, EC 1.8.1.9). Catalysed by thioredoxin reductase (NADPH): txnrd2.2, txnrd3.

Name of this pathway: Selenocompound metabolism - Oreochromis aureus (blue tilapia)
KEGG pathway oau00450
Class: Metabolism > Metabolism of other amino acids
